Pathway: Base excision repair - Helicobacter gastrofelis
KEGG pathway hga03410
Organism: Helicobacter gastrofelis (Prokaryotes > Bacteria > Campylobacterota > Helicobacter)
The steps and any description are KEGG's general ones. This genome's genes are matched to them by orthology.
Only part of this genome's gene assignments is listed here.
Class: Genetic Information Processing > Replication and repair

Genes:
lexA (NHP190012_10920): exodeoxyribonuclease III [K01142; EC 3.1.11.2]
mutY (NHP190012_13760): A/G-specific adenine glycosylase [K03575; EC 3.2.2.31]
ung (NHP190012_00350): uracil-DNA glycosylase [K03648; EC 3.2.2.27]
nth (NHP190012_14440): endonuclease III [K10773; EC 3.2.2.-, 4.2.99.18]
